3',5'-cyclic AMP degradation in Mus spicilegus

Class: Purine metabolism. Proteins placed by automatic annotation (unreviewed entries).

Sub-pathway: AMP from 3',5'-cyclic AMP
Step 1 of 1: 3',5'-cyclic-AMP phosphodiesterase (EC 3.1.4.53). Genes: ENSMSIG00000010360.1 (A0A8C6GU52), ENSMSIG00000011209.1 (A0A8C6GXZ1), ENSMSIG00000016032.1 (A0A8C6HAA3), ENSMSIG00000016751.1 (A0A8C6HCF8), ENSMSIG00000032074.1 (A0A8C6IK32)
  3',5'-cyclic AMP + H2O = AMP + H(+) [RHEA:25277]

Not placed at a step:
Other members. Genes: ENSMSIG00000001853.1 (A0A8C6G854), ENSMSIG00000011209.1 (A0A8C6MUF9)
